# Protein modification > targeting peptide maturation > plastid > plastidic signal peptidase (PLSP/TPP)

Organism: Cucumis sativus L.
Source: MapMan bin assignment (PLAZA 5.0)

Genes assigned to this bin (4):
CsaV3_1G025510, CsaV3_6G034140, CsaV3_2G028260, CsaV3_4G033950

Identifier: 18.11.3.4
Parent bin: Protein modification > targeting peptide maturation > plastid
